Organism: Rhodovulum sulfidophilum DSM 1374, genome GCF_001633165.1 (Alphaproteobacteria); 11 of 11 orthologous groups of one pathway present.

- IlvA, Threonine deaminase (COG1171; EC 4.3.1.19): A6W98_RS03310 (WP_042464465.1, 415 aa), A6W98_RS06625 (WP_042459428.1, 323 aa), A6W98_RS13700 (WP_042462327.1, 326 aa), A6W98_RS17000 (WP_042463573.1, 326 aa)
- IlvB, Acetolactate synthase large subunit (COG0028; EC 2.2.1.6): A6W98_RS02500 (WP_042457462.1, 557 aa), A6W98_RS07460 (WP_231098396.1, 539 aa), A6W98_RS10730 (WP_042464932.1, 582 aa), A6W98_RS19650 (WP_168161856.1, 573 aa)
- IlvH, Acetolactate synthase small subunit (COG0440; EC 2.2.1.6): A6W98_RS10725 (WP_042461307.1, 186 aa)
- IlvC, Ketol-acid reductoisomerase (COG0059; EC 1.1.1.86): A6W98_RS17280 (WP_042463700.1, 340 aa)
- IlvD, Dihydroxyacid dehydratase (COG0129; EC 4.2.1.9): A6W98_RS14035 (WP_042462438.1, 612 aa), A6W98_RS14110 (WP_042462458.1, 601 aa), A6W98_RS14810 (WP_042465218.1, 593 aa)
- LeuA, Isopropylmalate synthase (COG0119; EC 2.3.3.13): A6W98_RS14175 (WP_042462483.1, 292 aa), A6W98_RS14985 (WP_042462714.1, 546 aa), A6W98_RS15110 (WP_042462764.1, 401 aa), A6W98_RS17465 (WP_042463791.1, 519 aa)
- LeuC, 3-isopropylmalate dehydratase large subunit (COG0065; EC 4.2.1.33): A6W98_RS02000 (WP_042457222.1, 471 aa)
- LeuD, 3-isopropylmalate dehydratase small subunit (COG0066; EC 4.2.1.33): A6W98_RS01990 (WP_042457217.1, 201 aa)
- IlvE, Branched-chain amino acid aminotransferase (COG0115; EC 2.6.1.42): A6W98_RS03025 (WP_042457750.1, 288 aa), A6W98_RS08895 (WP_042460464.1, 286 aa), A6W98_RS18580 (WP_042464174.1, 287 aa)
- AspB, Alanine aminotransferase (COG0436; EC 2.6.1.2): A6W98_RS05665 (WP_042458945.1, 398 aa), A6W98_RS08145 (WP_042460098.1, 379 aa), A6W98_RS09465 (WP_042460760.1, 394 aa), A6W98_RS11245 (WP_042461547.1, 400 aa), A6W98_RS19665 (WP_202261258.1, 421 aa)
- TyrB, Aromatic amino acid transferase (COG1448; EC 2.6.1.57): A6W98_RS02640 (WP_042457534.1, 394 aa)

Pathway or system: Isoleucine, leucine, valine biosynthesis.
